Gene list: KEGG_MAGNESIUM-PROTOPORPHYRIN_O-METHYLTRANSFERASE
Species: Populus trichocarpa
Database: PlantGSEA
Description: magnesium-protoporphyrin O-methyltransferase

Genes (1):
Potri.012G106600
